Glycerol degradation via glycerol kinase pathway in Vitrella brassicaformis

Class: Polyol metabolism. Proteins placed by automatic annotation (unreviewed entries).

Other members. Genes: Vbra_16877 (A0A0G4G483), Vbra_4539 (A0A0G4GIZ9)
